A KEGG organism pathway
Organism: Bacteroides thetaiotaomicron VPI-5482 (Prokaryotes > Bacteria > Bacteroidota > Bacteroides)
The steps and any description are KEGG's general ones. This genome's genes are matched to them by orthology.

## Reaction sequence 1 (genes listed for only part of it)
Step 1: L-Glutamate => N-Acetyl-L-glutamate. Reaction R00259. No gene is listed for this step.
Step 2: N-Acetyl-L-glutamate => N-Acetyl-L-glutamate 5-phosphate. ATP + N-Acetyl-L-glutamate <=> ADP + N-Acetyl-L-glutamate 5-phosphate (R02649, EC 2.7.2.8). Catalysed by acetylglutamate kinase: BT_3395.
Step 3: N-Acetyl-L-glutamate 5-phosphate => N-Acetyl-L-glutamate 5-semialdehyde. N-Acetyl-L-glutamate 5-semialdehyde + Orthophosphate + NADP+ <=> N-Acetyl-L-glutamate 5-phosphate + NADPH + H+ (R03443, EC 1.2.1.38). Catalysed by N-acetyl-gamma-glutamyl-phosphate reductase: BT_3759.
Step 4: N-Acetyl-L-glutamate 5-semialdehyde => N-Acetylornithine. N-Acetylornithine + 2-Oxoglutarate <=> N-Acetyl-L-glutamate 5-semialdehyde + L-Glutamate (R02283, EC 2.6.1.11). Catalysed by acetylornithine/N-succinyldiaminopimelate aminotransferase: BT_3758.
Step 5: N-Acetylornithine + Carbamoyl phosphate => N-Acetyl-L-citrulline. Reaction R07245. No gene is listed for this step.
Step 6: N-Acetyl-L-citrulline => L-Citrulline. N-Acetyl-L-citrulline + H2O <=> Acetate + L-Citrulline (R09107, EC 3.5.1.16). Catalysed by acetylornithine deacetylase: BT_3549.
Step 7: L-Citrulline + L-Aspartate => N-(L-Arginino)succinate. ATP + L-Citrulline + L-Aspartate <=> AMP + Diphosphate + N-(L-Arginino)succinate (R01954, EC 6.3.4.5). Catalysed by argininosuccinate synthase: BT_3760.
Step 8: N-(L-Arginino)succinate => L-Arginine + Fumarate. N-(L-Arginino)succinate <=> Fumarate + L-Arginine (R01086, EC 4.3.2.1). Catalysed by argininosuccinate lyase: BT_3733.

## Reaction sequence 2 (genes listed for only part of it)
Step 1: Ammonia => L-Glutamine. ATP + L-Glutamate + Ammonia <=> ADP + Orthophosphate + L-Glutamine (R00253, EC 6.3.1.2). Catalysed by glutamine synthetase: BT_0543, BT_0785, BT_4339.
Step 2: L-Glutamine => Carbamoyl phosphate. 2 ATP + L-Glutamine + HCO3- + H2O <=> 2 ADP + Orthophosphate + L-Glutamate + Carbamoyl phosphate (R00575, EC 6.3.5.5). Catalysed by carbamoyl-phosphate synthase large subunit: BT_0557, BT_3866; carbamoyl-phosphate synthase small subunit: BT_0556.
Step 3: Carbamoyl phosphate => L-Citrulline. Reaction R01398. No gene is listed for this step.
Step 4: L-Citrulline => N-(L-Arginino)succinate. Reaction R01954 (BT_3760), as in step 7 of reaction sequence 1.
Step 5: N-(L-Arginino)succinate => L-Arginine. Reaction R01086 (BT_3733), as in step 8 of reaction sequence 1.
Step 6: L-Arginine => CO2 + Ammonia. Reaction R13308. No gene is listed for this step.

## Further reactions
N-Acetylornithine => L-Ornithine. N-Acetylornithine + H2O <=> Acetate + L-Ornithine (R00669, EC 3.5.1.16). Catalysed by acetylornithine deacetylase: BT_3549.
L-Glutamate <=> Ammonia. L-Glutamate + NADP+ + H2O <=> 2-Oxoglutarate + Ammonia + NADPH + H+ (R00248, EC 1.4.1.4). Catalysed by glutamate dehydrogenase (NADP+): BT_1970, BT_1973.
L-Glutamine => Ammonia. L-Glutamine + H2O <=> L-Glutamate + Ammonia (R00256, EC 3.5.1.2, 6.3.5.5). Catalysed by glutaminase: BT_2571; carbamoyl-phosphate synthase large subunit: BT_0557, BT_3866; carbamoyl-phosphate synthase small subunit: BT_0556.
2-Oxoglutarate => L-Glutamate. L-Aspartate + 2-Oxoglutarate <=> Oxaloacetate + L-Glutamate (R00355, EC 2.6.1.1). Catalysed by aspartate aminotransferase: BT_1476, BT_2415.

Name of this pathway: Arginine biosynthesis - Bacteroides thetaiotaomicron VPI-5482
KEGG pathway bth00220
Class: Metabolism > Amino acid metabolism
